# N-Glycan biosynthesis - Citrus x clementina (clementine)
KEGG pathway cic00510
Organism: Citrus x clementina (clementine) (Eukaryotes > Plants > Eudicots > Rue family)
Derived from the reference map by orthology, which does not show that the pathway is active here.
Class: Metabolism > Glycan biosynthesis and metabolism

N-glycans or asparagine-linked glycans are major constituents of glycoproteins in eukaryotes. N-glycans are covalently attached to asparagine with the consensus sequence of Asn-X-Ser/Thr by an N-glycosidic bond, GlcNAc b1- Asn. Biosynthesis of N-glycans begins on the cytoplasmic face of the ER membrane with the transferase reaction of UDP-GlcNAc and the lipid-like precursor P-Dol (dolichol phosphate) to generate GlcNAc a1- PP-Dol. After sequential addition of monosaccharides by ALG glycosyltransferases, the N-glycan precursor is attached by the OST (oligosaccharyltransferase) complex to the polypeptide chain that is being synthesized and translocated through the ER membrane. The protein-bound N-glycan precursor is subsequently trimmed, extended, and modified in the ER and Golgi by a complex series of reactions catalyzed by membrane-bound glycosidases and glycosyltransferases. N-glycans thus synthesized are classified into three types: high-mannose type, complex type, and hybrid type. Defects in N-glycan biosynthesis lead to a variety of human diseases known as congenital disorders of glycosylation.

N-glycan precursor biosynthesis (module M00055, complete in this genome)
(1) Dolichyl phosphate => N-Acetyl-D-glucosaminyldiphosphodolichol. UDP-N-acetyl-alpha-D-glucosamine + Dolichyl phosphate <=> UMP + N-Acetyl-D-glucosaminyldiphosphodolichol (R05969, EC 2.7.8.15). Catalysed by UDP-N-acetylglucosamine--dolichyl-phosphate N-acetylglucosaminephosphotransferase: CICLE_v10005020mg.
(2) N-Acetyl-D-glucosaminyldiphosphodolichol => N,N'-Chitobiosyldiphosphodolichol. UDP-N-acetyl-D-glucosamine + N-Acetyl-D-glucosaminyldiphosphodolichol <=> UDP + N,N'-Chitobiosyldiphosphodolichol (R05970, EC 2.4.1.141). Catalysed by beta-1,4-N-acetylglucosaminyltransferase: CICLE_v10018002mg, CICLE_v10002655mg; beta-1,4-N-acetylglucosaminyltransferase: CICLE_v10016572mg.
(3) N,N'-Chitobiosyldiphosphodolichol => (GlcNAc)2 (Man)1 (PP-Dol)1. GDP-D-mannose + N,N'-Chitobiosyldiphosphodolichol <=> GDP + G00003 (R05972, EC 2.4.1.142). Catalysed by beta-1,4-mannosyltransferase: CICLE_v10001005mg.
(4) (GlcNAc)2 (Man)1 (PP-Dol)1 => (GlcNAc)2 (Man)2 (PP-Dol)1. GDP-D-mannose + G00003 <=> GDP + G00004 (R05973, EC 2.4.1.132). Catalysed by alpha-1,3/alpha-1,6-mannosyltransferase: CICLE_v10020399mg.
(5) (GlcNAc)2 (Man)2 (PP-Dol)1 => (GlcNAc)2 (Man)3 (PP-Dol)1. GDP-D-mannose + G00004 <=> GDP + G00005 (R06238, EC 2.4.1.257). Catalysed by alpha-1,3/alpha-1,6-mannosyltransferase: CICLE_v10020399mg.
(6) (GlcNAc)2 (Man)3 (PP-Dol)1 => (GlcNAc)2 (Man)4 (PP-Dol)1. G00005 + GDP-D-mannose <=> G10526 + GDP (R06127, EC 2.4.1.131). Catalysed by alpha-1,2-mannosyltransferase: CICLE_v10031450mg.
(7) (GlcNAc)2 (Man)4 (PP-Dol)1 => (GlcNAc)2 (Man)5 (PP-Dol)1. G10526 + GDP-D-mannose <=> G00006 + GDP (R06128, EC 2.4.1.131). Catalysed by alpha-1,2-mannosyltransferase: CICLE_v10031450mg.
(8) (GlcNAc)2 (Man)5 (PP-Dol)1 => (GlcNAc)2 (Man)6 (PP-Dol)1. Dolichyl phosphate D-mannose + G00006 <=> Dolichyl phosphate + G10595 (R06258, EC 2.4.1.258). Catalysed by alpha-1,3-mannosyltransferase: CICLE_v10020260mg.
(9) (GlcNAc)2 (Man)6 (PP-Dol)1 => (GlcNAc)2 (Man)7 (PP-Dol)1. Dolichyl phosphate D-mannose + G10595 <=> Dolichyl phosphate + G10596 (R06259, EC 2.4.1.259). Catalysed by alpha-1,2-mannosyltransferase: CICLE_v100194962m.
(10) (GlcNAc)2 (Man)7 (PP-Dol)1 => (GlcNAc)2 (Man)8 (PP-Dol)1. Dolichyl phosphate D-mannose + G10596 <=> Dolichyl phosphate + G10597 (R06260, EC 2.4.1.260). Catalysed by alpha-1,6-mannosyltransferase: CICLE_v10019843mg.
(11) (GlcNAc)2 (Man)8 (PP-Dol)1 => (GlcNAc)2 (Man)9 (PP-Dol)1. Dolichyl phosphate D-mannose + G10597 <=> Dolichyl phosphate + G00007 (R06261, EC 2.4.1.261). Catalysed by alpha-1,2-mannosyltransferase: CICLE_v100194962m.
(12) From the substrate of step 1: Dolichyl phosphate => Dolichyl beta-D-glucosyl phosphate. UDP-glucose + Dolichyl phosphate <=> UDP + Dolichyl beta-D-glucosyl phosphate (R01005, EC 2.4.1.117). Catalysed by dolichyl-phosphate beta-glucosyltransferase: CICLE_v10032053mg.
(13) Dolichyl beta-D-glucosyl phosphate + (GlcNAc)2 (Man)9 (PP-Dol)1 => (Glc)1 (GlcNAc)2 (Man)9 (PP-Dol)1. Dolichyl D-glucosyl phosphate + G00007 <=> Dolichyl phosphate + G10598 (R06262, EC 2.4.1.267). Catalysed by alpha-1,3-glucosyltransferase: CICLE_v10011466mg.
(14) (Glc)1 (GlcNAc)2 (Man)9 (PP-Dol)1 => (Glc)2 (GlcNAc)2 (Man)9 (PP-Dol)1. Dolichyl D-glucosyl phosphate + G10598 <=> Dolichyl phosphate + G10599 (R06263, EC 2.4.1.265). Catalysed by alpha-1,3-glucosyltransferase: CICLE_v10014906mg.
(15) (Glc)2 (GlcNAc)2 (Man)9 (PP-Dol)1 => (Glc)3 (GlcNAc)2 (Man)9 (PP-Dol)1. Dolichyl D-glucosyl phosphate + G10599 <=> Dolichyl phosphate + G00008 (R06264, EC 2.4.1.256). Catalysed by alpha-1,2-glucosyltransferase: CICLE_v10011519mg.

N-glycan precursor trimming (module M00073, complete in this genome)
(1) (Glc)3 (GlcNAc)2 (Man)9 (Asn)1 => (Glc)2 (GlcNAc)2 (Man)9 (Asn)1. H2O + G00009 <=> beta-D-Glucose + G00171 (R05979, EC 3.2.1.106). Catalysed by mannosyl-oligosaccharide glucosidase: CICLE_v10030695mg.
(2) (Glc)2 (GlcNAc)2 (Man)9 (Asn)1 => (Glc)1 (GlcNAc)2 (Man)9 (Asn)1. H2O + G00171 <=> D-Glucose + G00010 (R05980, EC 3.2.1.207). Catalysed by mannosyl-oligosaccharide alpha-1,3-glucosidase: CICLE_v100002002m.
(3) (Glc)1 (GlcNAc)2 (Man)9 (Asn)1 => (GlcNAc)2 (Man)9 (Asn)1. H2O + G00010 <=> D-Glucose + G00011 (R05981, EC 3.2.1.207). Catalysed by mannosyl-oligosaccharide alpha-1,3-glucosidase: CICLE_v100002002m.
(4) (GlcNAc)2 (Man)9 (Asn)1 => (GlcNAc)2 (Man)8 (Asn)1. H2O + G00011 <=> D-Mannose + G10694 (R06722, EC 3.2.1.209). Catalysed by endoplasmic reticulum Man9GlcNAc2 1,2-alpha-mannosidase: CICLE_v10014607mg.
(5) (GlcNAc)2 (Man)8 (Asn)1 => (GlcNAc)2 (Man)5 (Asn)1. G10694 + 3 H2O <=> G00012 + 3 D-Mannose (R12479, EC 3.2.1.113). Catalysed by mannosyl-oligosaccharide alpha-1,2-mannosidase: CICLE_v10025230mg.

Further reactions
* (GlcNAc)3 (Man)5 (Asn)1 => (GlcNAc)3 (Man)3 (Asn)1. G00013 + 2 H2O <=> G00014 + 2 alpha-D-Mannose (R05984, EC 3.2.1.114). Catalysed by alpha-mannosidase II: CICLE_v10014083mg.
* (GlcNAc)3 (Man)3 (Asn)1 => (GlcNAc)4 (Man)3 (Asn)1. UDP-N-acetyl-D-glucosamine + G00014 <=> UDP + G00015 (R05985, EC 2.4.1.143). Catalysed by alpha-1,6-mannosyl-glycoprotein beta-1,2-N-acetylglucosaminyltransferase: CICLE_v10015287mg.
* (GlcNAc)4 (Man)3 (Asn)1 => (GlcNAc)5 (Man)3 (Asn)1. UDP-N-acetyl-D-glucosamine + G00015 <=> UDP + G00019 (R05986, EC 2.4.1.144). Catalysed by beta-1,4-mannosyl-glycoprotein beta-1,4-N-acetylglucosaminyltransferase: CICLE_v10008737mg, CICLE_v10031761mg, CICLE_v10015565mg.
* (Glc)3 (GlcNAc)2 (Man)9 (PP-Dol)1 + Protein asparagine => Dolichyl diphosphate + (Glc)3 (GlcNAc)2 (Man)9 (Asn)1. Protein asparagine + G00008 <=> Dolichyl diphosphate + G00009 (R05976, EC 2.4.99.18). Catalysed by dolichyl-diphosphooligosaccharide---protein glycosyltransferase: CICLE_v10019005mg, CICLE_v10007513mg; dolichyl-diphosphooligosaccharide---protein glycosyltransferase subunit 1 (ribophorin I): CICLE_v10000611mg, CICLE_v10031426mg; dolichyl-diphosphooligosaccharide---protein glycosyltransferase subunit 2 (ribophorin II): CICLE_v10019124mg; dolichyl-diphosphooligosaccharide---protein glycosyltransferase subunit DAD1/OST2: CICLE_v10002883mg, CICLE_v10013120mg; dolichyl-diphosphooligosaccharide---protein glycosyltransferase subunit DDOST/WBP1: CICLE_v10028484mg; dolichyl-diphosphooligosaccharide---protein glycosyltransferase subunit MAGT1/TUSC3: CICLE_v10015811mg; oligosaccharyltransferase complex subunit OSTC: CICLE_v10009690mg; transmembrane protein 258: CICLE_v10010087mg.
* Dolichol => Dolichyl phosphate. CTP + Dolichol <=> CDP + Dolichyl phosphate (R01018, EC 2.7.1.108). Catalysed by dolichol kinase: CICLE_v10028099mg.
* GDP-mannose + Dolichyl phosphate => Dolichyl phosphate D-mannose. GDP-mannose + Dolichyl phosphate <=> GDP + Dolichyl phosphate D-mannose (R01009, EC 2.4.1.83). Catalysed by dolichol-phosphate mannosyltransferase: CICLE_v10003501mg; dolichol phosphate-mannose biosynthesis regulatory protein: CICLE_v10003014mg; dolichol-phosphate mannosyltransferase subunit 3: CICLE_v10023078mg.
* (GlcNAc)2 (Man)5 (Asn)1 => (GlcNAc)3 (Man)5 (Asn)1. UDP-N-acetyl-D-glucosamine + G00012 <=> UDP + G00013 (R05983, EC 2.4.1.101). Catalysed by alpha-1,3-mannosyl-glycoprotein beta-1,2-N-acetylglucosaminyltransferase: CICLE_v100284181m.
* Dolichyl diphosphate => Dolichyl phosphate. Dolichyl diphosphate + H2O <=> Dolichyl phosphate + Orthophosphate (R01004, EC 3.6.1.43). Catalysed by dolichyldiphosphatase: CICLE_v10012685mg.
* Polyprenol => Dolichol. Dolichol + NADP+ <=> Polyprenol + NADPH + H+ (R12299, EC 1.3.1.94). Catalysed by 3-oxo-5-alpha-steroid 4-dehydrogenase 3 / polyprenol reductase: CICLE_v10028796mg.
* ditrans,polycis-Polyprenal => Dolichal. Dolichal + NADP+ <=> ditrans,polycis-Polyprenal + NADPH + H+ (R13444, EC 1.3.1.94). Catalysed by 3-oxo-5-alpha-steroid 4-dehydrogenase 3 / polyprenol reductase: CICLE_v10028796mg.

Interactions and regulation (reference wiring, genes placed by orthology)
* Key: -> activation, -| inhibition, => induced expression, =| repressed expression, --- binding, -+- dissociation, ..> indirect effect, -/- lost interaction, ... state change.
* CICLE_v10014607mg [MAN1B] is linked to CICLE_v10025230mg [MAN1A_C] (relation type not given)
* CICLE_v10025230mg [MAN1A_C] is linked to CICLE_v100284181m [MGAT1] (relation type not given)

Modules complete in this genome
* N-glycan precursor biosynthesis (M00055)
* N-glycosylation by oligosaccharyltransferase (M00072)
* N-glycan precursor trimming (M00073)
